Organism: Daucus carota
Source: MapMan bin assignment (PLAZA 5.0)

Motility factor (1):
DCAR_023691

Accessory motility factor (2):
DCAR_003449, DCAR_016619

Actin filament-bundling factor (1):
DCAR_029868

Actin stability factor (1):
DCAR_020086

Actin stability co-factor (1):
DCAR_024722

Actin filament reorganisation factor (2):
DCAR_012748, DCAR_019514

WEB1-PMI2 actin filament reorganisation complex (5):
DCAR_008794 DCAR_010704 DCAR_011263 DCAR_019456 DCAR_020930

MapMan bin: Cytoskeleton organisation > plastid movement
Identifier: 20.5
Parent bin: Cytoskeleton organisation
Child terms with annotated genes: Cytoskeleton organisation > plastid movement > motility factor (CHUP) (1); Cytoskeleton organisation > plastid movement > accessory motility factor (KAC) (2); Cytoskeleton organisation > plastid movement > actin filament-bundling factor (THRUMIN) (1); Cytoskeleton organisation > plastid movement > actin stability factor (PMI1) (1); Cytoskeleton organisation > plastid movement > actin stability co-factor (PMIR) (1); Cytoskeleton organisation > plastid movement > actin filament reorganisation factor (JAC1) (2); Cytoskeleton organisation > plastid movement > WEB1-PMI2 actin filament reorganisation complex (5)
